One subsystem of Pfreii (Penicillium-GEMs), a genome-scale metabolic model of Penicillium freii: 6 reactions and 2 genes.
The model file names no subsystems; reactions are grouped by the subsystem or pathway that their identifiers have in BiGG, VMH, KEGG or MetaCyc, so a group may be only a fragment of its pathway.

1. no name RXN-15899
   prebassianin A -> bassianin
   Genes: unknown gene

2. no name ENZRXN-23168
   8,10-dimethyl-3-oxo-4,6,8-dodecatrienoyl-[acp] + ATP (ATP_CCO-CYTOSOL) + L-tyrosine (TYR_CCO-CYTOSOL) -> 2 H+ (PROTON_CCO-CYTOSOL) + diphosphate + prebassianin A + a holo-[acyl-carrier protein] + AMP
   Genes: unknown gene

3. no name ENZRXN-23166
   8 H+ (PROTON_CCO-CYTOSOL) + a holo-[acyl-carrier protein] + acetyl-CoA + 5 NADPH + 5 malonyl-CoA + 2 S-adenosyl-L-methionine -> 6 coenzyme A + 5 CO2 + 8,10-dimethyl-3-oxo-4,6,8-dodecatrienoyl-[acp] + 4 H2O + 5 NADP+ + 2 S-adenosyl-L-homocysteine
   Genes: KUM57869.1

4. desmethylbassionin synthetase
   5 malonyl-CoA + S-adenosyl-L-methionine + a holo-[acyl-carrier protein] + 9 H+ (PROTON_CCO-CYTOSOL) + 5 NADPH + acetyl-CoA -> 5 CO2 + 6 coenzyme A + S-adenosyl-L-homocysteine + 10-methyl-3-oxo-4,6,8-dodecatrienoyl-[acp] + 5 NADP+ + 4 H2O
   Genes: KUM57868.1

5. no name ENZRXN-23164
   10-methyl-3-oxo-4,6,8-dodecatrienoyl-[acp] + ATP (ATP_CCO-CYTOSOL) + L-tyrosine (TYR_CCO-CYTOSOL) -> diphosphate + AMP + a holo-[acyl-carrier protein] + 2 H+ (PROTON_CCO-CYTOSOL) + predesmethylbassianin A
   Genes: KUM57868.1

6. no name RXN-15896
   predesmethylbassianin A -> desmethylbassianin
   Genes: unknown gene

Genes: KUM57869.1, KUM57868.1

Subsystem: bassianin and desmethylbassianin biosynthesis